MapMan bin: Cellular respiration > oxidative phosphorylation > alternative NAD(P)H dehydrogenase activities > type-II NAD(P)H dehydrogenase activities > NAD(P)H dehydrogenase (NDB)
Species: Sorghum bicolor
Database: MapMan bin assignment (PLAZA 5.0)
Identifier: 2.4.2.1.2
Parent bin: Cellular respiration > oxidative phosphorylation > alternative NAD(P)H dehydrogenase activities > type-II NAD(P)H dehydrogenase activities

Genes assigned to this bin (3):
- LOC8067815 (external alternative NAD(P)H-ubiquinone oxidoreductase B2, mitochondrial)
- LOC8082358 (external alternative NAD(P)H-ubiquinone oxidoreductase B3, mitochondrial)
- LOC8083311 (external alternative NAD(P)H-ubiquinone oxidoreductase B1, mitochondrial)
